Ether lipid metabolism in unclassified Coriobacteriia (metagenomic species pangenome msp_0666)
Subsystem of Gut microbiome atlas model msp_0666, a genome-scale metabolic model of unclassified Coriobacteriia (metagenomic species pangenome msp_0666). It holds 3 reactions.
The model file names no subsystems; reactions are grouped by the subsystem or pathway that their identifiers have in BiGG, VMH, KEGG or MetaCyc, so a group may be only a fragment of its pathway.

1. Acetyl-CoA:1-alkyl-sn-glycero-3-phosphate 2-O-acetyltransferase (rxn06664), EC 2.3.1.51
   Acyl-CoA + 1-Alkyl-sn-glycero-3-phosphate -> CoA + 2-Acyl-1-alkyl-sn-glycero-3-phosphate  (cytosol)

2. Plasmenylethanolamine 2-acylhydrolase (rxn07256), EC 3.1.1.4
   H2O + Plasmenylethanolamine -> Carboxylic acid + H+ + 1-Alkenylglycerophosphoethanolamine  (cytosol)

3. Plasmanylcholine 2-acylhydrolase (rxn07264), EC 3.1.1.4
   H2O + 1-Radyl-2-acyl-sn-glycero-3-phosphocholine -> Carboxylic acid + H+ + 1-Alkyl-sn-glycero-3-phosphocholine  (cytosol)